Endocytosis - Methylophaga frappieri
KEGG pathway mec04144
Organism: Methylophaga frappieri (Prokaryotes > Bacteria > other Gammaproteobacteria > Methylophaga)
The steps and any description are KEGG's general ones. This genome's genes are matched to them by orthology.
Only part of this genome's gene assignments is listed here.
Class: Cellular Processes > Transport and catabolism

Genes
* Q7C_2072: Phospholipase D\/Transphosphatidylase [K01115; EC 3.1.4.4]
